SLC1A4: predicted functional interactions
Reactome functional interaction network. Organism: Homo sapiens.

SLC1A4 has a predicted functional interaction (classifier score) with SLC1A1 (0.89).